Type VII secretion system in Aureliella helgolandensis Q31a

Genome GCF_007752135.1 (Planctomycetota); 1 of 11 orthologous groups present.

- EccA, AAA family ATPase, includes type VII secretion system ATPase EccA (COG1223): Q31a_RS20115 (WP_145081932.1, 418 aa)
Not found in this genome: EccB (COG6049), EccC (COG6062), EccE (COG6050), EspE (COG6052), EspF (COG6053), EspG (COG6054), EspH (COG6055), EspJ (COG6056), EspK (COG6057), EssA (COG6051)
